A KEGG organism pathway
Organism: Pan paniscus (bonobo) (Eukaryotes > Animals > Mammals > Primates)
Genes are placed on KEGG's reference pathway by orthology. The organism may not use every step.

[Interactions and regulation (reference wiring, genes placed by orthology)]
- Nicotine activates 100977072 [CHRNA7], CHRNA4/CHRNB2, CHRNA3/CHRNB4 and CHRNA3/CHRNB2.
- CHRNA4/CHRNB2 activates JAK2.
- JAK2 activates STAT3.
- STAT3 induces expression of IKBKE and CCND1.
- 100977072 [CHRNA7] activates ARRB1/ARRB2 and JAK2.
- ARRB1/ARRB2 activates SRC.
- SRC activates RAF1.
- RAF1 activates RB1.
- RB1 has lost its interaction with E2F1.
- E2F1 induces expression of BIRC5, XIAP/100970113 [XIAP]/100971253 [XIAP], CDC6 and CDC25A.
- 4-(N-Nitrosomethylamino)-1-(3-pyridyl)-1-butanone activates 100977072 [CHRNA7], CHRNA4/CHRNB2, CHRNA3/CHRNB4 and CHRNA3/CHRNB2.
- N'-Nitrosonornicotine activates 100977072 [CHRNA7], CHRNA4/CHRNB2, CHRNA3/CHRNB4 and CHRNA3/CHRNB2.
- Calcium cation activates PIK3CD group (PIK3CD, PIK3CB, PIK3CA, PIK3R2, PIK3R3, PIK3R1) and HRAS/KRAS/NRAS.
- PIK3CD group activates Phosphatidylinositol-3,4,5-trisphosphate.
- Phosphatidylinositol-3,4,5-trisphosphate activates AKT3/AKT1/AKT2.
- AKT3/AKT1/AKT2 activates MTOR, NFKB1/RELA and BIRC5.
- HRAS/KRAS/NRAS activates RAF1.
- RAF1 activates MAP2K1/MAP2K2/100988437 [MAP2K2] by phosphorylation.
- MAP2K1/MAP2K2/100988437 [MAP2K2] activates MAPK3/MAPK1 by phosphorylation.
- MAPK3/MAPK1 activates FOS, JUN, MYC and BCL2.
- Serotonin indirectly activates PRKCA/PRKCB/PRKCG.
- PRKCA/PRKCB/PRKCG activates RAF1.
- Bombesin indirectly activates PRKCA/PRKCB/PRKCG.
- L-Adrenaline activates ADRB1/ADRB2/ADRB3.
- ADRB1/ADRB2/ADRB3 activates GNAS/117974231 [GNAS] and GNAI3/GNAI2/GNAI1.
- GNAI3/GNAI2/GNAI1 activates PIK3CD group.
- AKT3/AKT1/AKT2 inhibits BAD by phosphorylation.
- GNAS/117974231 [GNAS] activates ADCY1 group (ADCY1, ADCY2, ADCY3, ADCY4, ADCY5, ADCY6, ADCY7, ADCY8, ADCY9).
- ADCY1 group activates 3',5'-Cyclic AMP.
- 3',5'-Cyclic AMP activates PRKACA/PRKACB/PRKACG.
- PRKACA/PRKACB/PRKACG activates CREB1 group (CREB1, ATF2, ATF4, CREB3L3, CREB3L4, CREB3L1, CREB3L2, CREB3, CREB5, ATF6B, 100980724 [ATF4]) by phosphorylation.
- L-Noradrenaline activates ADRB1/ADRB2/ADRB3.
- Nicotine activates ADRB1/ADRB2/ADRB3 and CHRNA9.
- CHRNA9 activates PIK3CD group.
- PIK3CD group activates RPS6KA6 group (RPS6KA6, RPS6KA1, RPS6KA2, RPS6KA3).
- AKT3/AKT1/AKT2 activates ESR1/ESR2 by phosphorylation.
- RPS6KA6 group activates ESR1/ESR2.
- 4-(N-Nitrosomethylamino)-1-(3-pyridyl)-1-butanone activates ADRB1/ADRB2/ADRB3 and CHRNA9.
- Bisphenol A activates ESR1/ESR2.
- ESR1/ESR2 activates SRC.
- SRC activates HRAS/KRAS/NRAS.
- MAPK3/MAPK1 activates ESR1/ESR2 by phosphorylation.
- Estradiol-17beta activates ESR1/ESR2.
- Bisphenol A activates EGFR.
- EGFR activates GRB2.
- GRB2 activates SOS1/SOS2.
- SOS1/SOS2 activates HRAS/KRAS/NRAS.
- The complex of VDR/FOS/JUN + ESR1/ESR2 induces expression of CHRNA9 and CCND3.
- Arsenite/Sodium arsenite activates EGFR.
- EGFR activates PIK3CD group.
- AKT3/AKT1/AKT2 indirectly activates MTOR.
- MTOR inhibits EIF4EBP1 by phosphorylation.
- MTOR activates RPS6KB2/RPS6KB1 by phosphorylation.
- Progesterone activates PAQR8/PAQR5, PGR and AR.
- PAQR8/PAQR5 activates PIK3CD group.
- Medroxyprogesterone acetate activates PAQR8/PAQR5, the complex of PGR + SRC, PGR and AR.
- The complex of PGR + SRC activates PIK3CD group and GRB2.
- MIR141 inhibits STAT5A/100989105 [STAT5B].
- MIR29A/MIR29B-2/MIR29B-1 inhibits KLF4.
- PGR induces expression of CCND1, TNFSF11, STAT5A/100989105 [STAT5B], BCL6, KLF5/129394502 [KLF5], KLF4, WNT1, NOTCH2 and JAG1.
- PGR represses expression of MIR141 and MIR29A/MIR29B-2/MIR29B-1.
- ESR1/ESR2 induces expression of EGF, FGF4 group (FGF4, FGF3, FGF22, FGF8, FGF20, FGF5, FGF9, FGF17, FGF16, FGF6, FGF10, FGF7, FGF18, 134728514 [FGF]) and DLL1/DLL4/DLL3.
- AR represses expression of MIR98 group (MIR98, MIRLET7I, MIRLET7A-2, MIRLET7C, MIRLET7E, MIRLET7B, MIRLET7F, MIRLET7G, MIRLET7A-1).
- 2,3,7,8-Tetrachlorodibenzodioxin activates AHR.
- Benzo[a]pyrene activates AHR.
- Hexachlorobenzene activates AHR.
- 3,3',4,4',5-Pentachlorobiphenyl activates AHR.
- DDT activates NR1I3.
- The complex of AHR + ARNT induces expression of CYP1A1, CYP1B1, EPHX1 group (EPHX1, EPHX2, EPHX3, EPHX4), GSTM4 group (GSTM4, GSTA4, GSTO1, GSTO2, MGST2, MGST1, GSTT2B, GSTM3, GSTM1, GSTM5, MGST3, GSTT4, 100969075 [GST], 100969609 [GST], 100971150 [GST], 100975326 [GST], 100975656 [GST], 100979335 [GST], 100991696 [GST], 100994581 [GST], 103784121 [GST], 117977467 [GST], 117977477 [GST], 117977478 [GST], 129392920 [GST], 129398196 [GST]), UGT2B4 group (UGT2B4, UGT2B15, UGT2A3, UGT2B10, 100973813 [UGT], 100975382 [UGT], 100975751 [UGT], 100976704 [UGT], 100977043 [UGT], 100977378 [UGT], 100980327 [UGT], 100984166 [UGT], 100986642 [UGT], 117979273 [UGT], 117979275 [UGT], 117979276 [UGT], 117979277 [UGT], 129397317 [UGT], 129397346 [UGT], 129397347 [UGT], 129397348 [UGT]) and CYP2B6.
- Bis(2-ethylhexyl)phthalate activates PPARA.
- Di(2-ethylhexyl) adipate activates PPARA.
- Nafenopin activates PPARA.
- Clofibrate activates PPARA.
- Phenobarbital activates NR1I3.
- Gemfibrozil activates PPARA.
- Trichloroacetate activates PPARA.
- The complex of NR1I3 + RXRA/RXRB/RXRG induces expression of CYP2B6, CYP3A4 and CYP1A1/CYP1A2.
- PPARA binds RXRA/RXRB/RXRG.

[Genes]
- 100973813: UDP-glucuronosyltransferase 2A1 isoform X2 [K00699; EC 2.4.1.17]
- UGT2B4 (100974387): UDP-glucuronosyltransferase 2B4 isoform X1 [K00699; EC 2.4.1.17]
- UGT2B15 (100974709): UDP-glucuronosyltransferase 2B15 isoform X1 [K00699; EC 2.4.1.17]
- 100975382: UDP-glucuronosyltransferase 2B11-like isoform X1 [K00699; EC 2.4.1.17]
- 100975751: UDP-glucuronosyltransferase 1-3 isoform X1 [K00699; EC 2.4.1.17]
- 100976704: UDP-glucuronosyltransferase 2B7 isoform X1 [K00699; EC 2.4.1.17]
- 100977043: UDP-glucuronosyltransferase 2B11 isoform X1 [K00699; EC 2.4.1.17]
- 100977378: UDP-glucuronosyltransferase 2B11-like isoform X1 [K00699; EC 2.4.1.17]
- UGT2A3 (100978938): UDP-glucuronosyltransferase 2A3 [K00699; EC 2.4.1.17]
- 100980327: UDP-glucuronosyltransferase 2B10-like isoform X1 [K00699; EC 2.4.1.17]
- UGT2B10 (100980995): UDP-glucuronosyltransferase 2B10 isoform X2 [K00699; EC 2.4.1.17]
- 100984166: UDP-glucuronosyltransferase 2B17 [K00699; EC 2.4.1.17]
- 100986642: UDP-glucuronosyltransferase 1-10-like [K00699; EC 2.4.1.17]
- 117979273: UDP-glucuronosyltransferase 1-7-like [K00699; EC 2.4.1.17]
- 117979275: UDP-glucuronosyltransferase 1-5-like [K00699; EC 2.4.1.17]
- 117979276: UDP-glucuronosyltransferase 1-3-like [K00699; EC 2.4.1.17]
- 117979277: UDP-glucuronosyltransferase 1-3-like [K00699; EC 2.4.1.17]
- 129397317: glucuronosyltransferase [K00699; EC 2.4.1.17]
- 129397346: glucuronosyltransferase [K00699; EC 2.4.1.17]
- 129397347: glucuronosyltransferase [K00699; EC 2.4.1.17]
- 129397348: glucuronosyltransferase [K00699; EC 2.4.1.17]
- GSTM4 (100967236): glutathione S-transferase Mu 4 [K00799; EC 2.5.1.18]
- 100969075: glutathione S-transferase Mu 2-like [K00799; EC 2.5.1.18]
- GSTA4 (100969133): glutathione S-transferase A4 [K00799; EC 2.5.1.18]
- GSTO1 (100969459): glutathione S-transferase omega-1 isoform X1 [K00799; EC 2.5.1.18]
- 100969609: glutathione S-transferase A3 isoform X2 [K00799; EC 2.5.1.18]
- GSTO2 (100970018): glutathione S-transferase omega-2 isoform X1 [K00799; EC 2.5.1.18]
- 100971150: glutathione S-transferase theta-4-like [K00799; EC 2.5.1.18]
- 100975326: glutathione S-transferase A2 [K00799; EC 2.5.1.18]
- 100975656: glutathione S-transferase A1 isoform X2 [K00799; EC 2.5.1.18]
- 100979335: glutathione S-transferase omega-1-like isoform X2 [K00799; EC 2.5.1.18]
- MGST2 (100982549): microsomal glutathione S-transferase 2 isoform X1 [K00799; EC 2.5.1.18]
- MGST1 (100983759): microsomal glutathione S-transferase 1 isoform X1 [K00799; EC 2.5.1.18]
- 100991696: glutathione S-transferase theta-1 isoform X1 [K00799; EC 2.5.1.18]
- GSTT2B (100992034): glutathione S-transferase theta-2B isoform X1 [K00799; EC 2.5.1.18]
- GSTM3 (100992371): glutathione S-transferase Mu 3 [K00799; EC 2.5.1.18]
- GSTM1 (100992725): glutathione S-transferase Mu 1 [K00799; EC 2.5.1.18]
- GSTM5 (100993315): glutathione S-transferase Mu 5 [K00799; EC 2.5.1.18]
- MGST3 (100994084): microsomal glutathione S-transferase 3 [K00799; EC 2.5.1.18]
- GSTT4 (100994222): uncharacterized protein LOC100994222 isoform X2 [K00799; EC 2.5.1.18]
- 100994581: glutathione S-transferase theta-4 isoform X1 [K00799; EC 2.5.1.18]
- 103784121: glutathione S-transferase A3-like [K00799; EC 2.5.1.18]
- 117977467: glutathione S-transferase theta-4-like isoform X1 [K00799; EC 2.5.1.18]
- 117977477: glutathione S-transferase theta-2B isoform X1 [K00799; EC 2.5.1.18]
- 117977478: glutathione S-transferase theta-1-like [K00799; EC 2.5.1.18]
- 129392920: glutathione S-transferase A1 isoform X2 [K00799; EC 2.5.1.18]
- 129398196: glutathione S-transferase Mu 2 [K00799; EC 2.5.1.18]
- PIK3CD (100989732): phosphatidylinositol 4,5-bisphosphate 3-kinase catalytic subunit delta isoform isoform X1 [K00922; EC 2.7.1.153]
- PIK3CB (100990108): phosphatidylinositol 4,5-bisphosphate 3-kinase catalytic subunit beta isoform isoform X1 [K00922; EC 2.7.1.153]
- PIK3CA (100990828): phosphatidylinositol 4,5-bisphosphate 3-kinase catalytic subunit alpha isoform [K00922; EC 2.7.1.153]
- EPHX1 (100995858): epoxide hydrolase 1 [K01253; EC 3.3.2.9]
- BAD (100988665): bcl2-associated agonist of cell death [K02158]
- BCL2 (100992951): apoptosis regulator Bcl-2 [K02161]
- CDC6 (100968238): cell division control protein 6 homolog [K02213]
- NFKB1 (100979341): nuclear factor NF-kappa-B p105 subunit isoform X1 [K02580]
- PIK3R2 (100969981): phosphatidylinositol 3-kinase regulatory subunit beta [K02649]
- PIK3R3 (100986080): phosphatidylinositol 3-kinase regulatory subunit gamma isoform X2 [K02649]
- PIK3R1 (100994315): phosphatidylinositol 3-kinase regulatory subunit alpha isoform X1 [K02649]
- PRKCA (100967981): protein kinase C alpha type [K02677; EC 2.7.11.13]
- HRAS (100993386): GTPase HRas isoform X1 [K02833]
- SOS1 (100972953): son of sevenless homolog 1 isoform X1 [K03099]
- SOS2 (100980038): LOW QUALITY PROTEIN: son of sevenless homolog 2 [K03099]
- WNT1 (100995465): proto-oncogene Wnt-1 [K03209]
- HSP90AB1 (100973292): heat shock protein HSP 90-beta [K04079]
- 100979779: LOW QUALITY PROTEIN: putative heat shock protein HSP 90-beta 4 [K04079]
- HSP90AA1 (100983575): heat shock protein HSP 90-alpha [K04079]
- ADRB1 (100978740): beta-1 adrenergic receptor [K04141]
- ADRB2 (100983950): beta-2 adrenergic receptor isoform X2 [K04142]
- ADRB3 (100972927): beta-3 adrenergic receptor [K04143]
- CACNA1A (100971898): voltage-dependent P/Q-type calcium channel subunit alpha-1A isoform X4 [K04344]
- PRKACA (100968237): cAMP-dependent protein kinase catalytic subunit alpha isoform X1 [K04345; EC 2.7.11.11]
- PRKACB (100970917): cAMP-dependent protein kinase catalytic subunit beta isoform X1 [K04345; EC 2.7.11.11]
- PRKACG (100982589): cAMP-dependent protein kinase catalytic subunit gamma [K04345; EC 2.7.11.11]
- EGF (100975632): pro-epidermal growth factor [K04357]
- FGF4 (100967638): fibroblast growth factor 4 [K04358]
- FGF3 (100967980): fibroblast growth factor 3 [K04358]
- FGF22 (100968963): fibroblast growth factor 22 isoform X1 [K04358]
- FGF8 (100969230): fibroblast growth factor 8 isoform X1 [K04358]
- FGF20 (100970008): fibroblast growth factor 20 [K04358]
- FGF5 (100979133): fibroblast growth factor 5 isoform X3 [K04358]
- FGF9 (100979704): fibroblast growth factor 9 [K04358]
- FGF17 (100982572): fibroblast growth factor 17 isoform X2 [K04358]
- FGF16 (100985264): fibroblast growth factor 16 [K04358]
- FGF6 (100989491): fibroblast growth factor 6 [K04358]
- FGF10 (100992612): fibroblast growth factor 10 [K04358]
- FGF7 (117974215): fibroblast growth factor 7 [K04358]
- FGF18 (117980428): fibroblast growth factor 18 [K04358]
- 134728514: fibroblast growth factor 7-like [K04358]
- EGFR (100974885): epidermal growth factor receptor isoform X1 [K04361; EC 2.7.10.1]
- GRB2 (100993451): growth factor receptor-bound protein 2 [K04364]
- RAF1 (100972902): RAF proto-oncogene serine/threonine-protein kinase isoform X1 [K04366; EC 2.7.11.1]
- MAP2K1 (100988422): dual specificity mitogen-activated protein kinase kinase 1 [K04368; EC 2.7.12.2]
- MAP2K2 (100977025): dual specificity mitogen-activated protein kinase kinase 2 isoform X3 [K04369; EC 2.7.12.2]
- 100988437: dual specificity mitogen-activated protein kinase kinase 2-like [K04369; EC 2.7.12.2]
- MAPK3 (100979542): mitogen-activated protein kinase 3 isoform X1 [K04371; EC 2.7.11.24]
- MAPK1 (100995567): mitogen-activated protein kinase 1 [K04371; EC 2.7.11.24]
- RPS6KA6 (100967605): ribosomal protein S6 kinase alpha-6 isoform X2 [K04373; EC 2.7.11.1]
- RPS6KA1 (100970504): ribosomal protein S6 kinase alpha-1 isoform X1 [K04373; EC 2.7.11.1]
- RPS6KA2 (100971242): ribosomal protein S6 kinase alpha-2 isoform X3 [K04373; EC 2.7.11.1]
- RPS6KA3 (100986115): ribosomal protein S6 kinase alpha-3 isoform X5 [K04373; EC 2.7.11.1]
- 100980724: cyclic AMP-dependent transcription factor ATF-4-like [K04374]
- ATF4 (100988487): cyclic AMP-dependent transcription factor ATF-4 [K04374]
- MYC (103786410): myc proto-oncogene protein [K04377]
- FOS (100987957): protein c-Fos [K04379]
- ARRB1 (100984768): beta-arrestin-1 isoform X1 [K04439]
- ARRB2 (100988967): beta-arrestin-2 isoform X3 [K04439]
- JAK2 (100979742): tyrosine-protein kinase JAK2 isoform X1 [K04447; EC 2.7.10.2]
- JUN (100980908): transcription factor Jun [K04448]
- ATF2 (100985706): cyclic AMP-dependent transcription factor ATF-2 isoform X1 [K04450]
- AKT3 (100969217): RAC-gamma serine/threonine-protein kinase isoform X3 [K04456; EC 2.7.11.1]
- AKT1 (100969444): RAC-alpha serine/threonine-protein kinase [K04456; EC 2.7.11.1]
- AKT2 (100991804): RAC-beta serine/threonine-protein kinase isoform X1 [K04456; EC 2.7.11.1]
- CCND1 (100995605): G1/S-specific cyclin-D1 isoform X2 [K04503]
- GNAI3 (100968961): guanine nucleotide-binding protein G(i) subunit alpha-3 [K04630]
- GNAI2 (100974334): guanine nucleotide-binding protein G(i) subunit alpha-2 isoform X1 [K04630]
- GNAI1 (100985590): guanine nucleotide-binding protein G(i) subunit alpha-1 isoform X3 [K04630]
- GNAS (100990650): guanine nucleotide-binding protein G(s) subunit alpha isoform X2 [K04632]
- 117974231: neuroendocrine secretory protein 55 [K04632]
- RPS6KB2 (100986739): ribosomal protein S6 kinase beta-2 isoform X2 [K04688; EC 2.7.11.1]
- RPS6KB1 (100995177): ribosomal protein S6 kinase beta-1 isoform X1 [K04688; EC 2.7.11.1]
- STAT3 (100987766): signal transducer and activator of transcription 3 isoform X7 [K04692]
- 100970113: LOW QUALITY PROTEIN: baculoviral IAP repeat-containing protein 8 [K04725; EC 2.3.2.27]
- 100971253: LOW QUALITY PROTEIN: E3 ubiquitin-protein ligase XIAP [K04725; EC 2.3.2.27]
- XIAP (100993738): E3 ubiquitin-protein ligase XIAP isoform X1 [K04725; EC 2.3.2.27]
- RELA (100988429): transcription factor p65 isoform X1 [K04735]
- CHRNA3 (100994245): neuronal acetylcholine receptor subunit alpha-3 [K04805]
- CHRNA4 (100970509): neuronal acetylcholine receptor subunit alpha-4 isoform X1 [K04806]
- 100977072: neuronal acetylcholine receptor subunit alpha-7 isoform X2 [K04809]
- CHRNA9 (100982299): neuronal acetylcholine receptor subunit alpha-9 [K04810]
- CHRNB2 (100971342): neuronal acetylcholine receptor subunit beta-2 [K04813]
- CHRNB4 (100991460): neuronal acetylcholine receptor subunit beta-4 isoform X1 [K04815]
- CACNA1B (100979369): voltage-dependent N-type calcium channel subunit alpha-1B isoform X6 [K04849]
- CACNA1C (100971701): voltage-dependent L-type calcium channel subunit alpha-1C isoform X6 [K04850]
- CACNA1D (100975108): voltage-dependent L-type calcium channel subunit alpha-1D isoform X4 [K04851]
- CACNA1F (100988624): voltage-dependent L-type calcium channel subunit alpha-1F isoform X1 [K04853]
- CACNA1S (100982136): voltage-dependent L-type calcium channel subunit alpha-1S [K04857]
- VEGFA (100970217): vascular endothelial growth factor A, long form isoform X4 [K05448]
- TNFSF11 (100994539): tumor necrosis factor ligand superfamily member 11 [K05473]
- SRC (100986423): proto-oncogene tyrosine-protein kinase Src isoform X1 [K05704; EC 2.7.10.2]
- CREB1 (100974672): cyclic AMP-responsive element-binding protein 1 isoform X2 [K05870]
- DLL1 (100973086): delta-like protein 1 [K06051]
- DLL4 (100981817): delta-like protein 4 [K06051]
- DLL3 (100989211): delta-like protein 3 isoform X1 [K06051]
- JAG1 (100984049): protein jagged-1 isoform X1 [K06052]
- RB1 (100973837): retinoblastoma-associated protein isoform X1 [K06618]
- CDC25A (100985899): M-phase inducer phosphatase 1 isoform X3 [K06645; EC 3.1.3.48]
- MTOR (100980204): serine/threonine-protein kinase mTOR [K07203; EC 2.7.11.1]
- EIF4EBP1 (100972246): eukaryotic translation initiation factor 4E-binding protein 1 [K07205]
- IKBKE (100992569): inhibitor of nuclear factor kappa-B kinase subunit epsilon isoform X1 [K07211; EC 2.7.11.10]
- PPARA (100975411): peroxisome proliferator-activated receptor alpha [K07294]
- CYP1A1 (100976184): cytochrome P450 1A1 [K07408; EC 1.14.14.1]
- CYP1A2 (100975837): cytochrome P450 1A2 [K07409; EC 1.14.14.1]
- CYP1B1 (100989599): cytochrome P450 1B1 [K07410; EC 1.14.14.1]
- KRAS (100990801): GTPase KRas isoform X1 [K07827]
- NRAS (100970465): GTPase NRas isoform X2 [K07828]
- ADCY1 (100984585): adenylate cyclase type 1 isoform X1 [K08041; EC 4.6.1.1]
- ADCY2 (100992014): adenylate cyclase type 2 isoform X1 [K08042; EC 4.6.1.1]
- ADCY3 (100995134): adenylate cyclase type 3 isoform X4 [K08043; EC 4.6.1.1]
- ADCY4 (100978200): adenylate cyclase type 4 isoform X2 [K08044; EC 4.6.1.1]
- ADCY5 (100989177): adenylate cyclase type 5 isoform X1 [K08045; EC 4.6.1.1]
- ADCY6 (100991116): adenylate cyclase type 6 isoform X1 [K08046; EC 4.6.1.1]
- ADCY7 (100984225): adenylate cyclase type 7 isoform X1 [K08047; EC 4.6.1.1]
- ADCY8 (100994715): adenylate cyclase type 8 isoform X1 [K08048; EC 4.6.1.1]
- ADCY9 (100972356): adenylate cyclase type 9 isoform X2 [K08049; EC 4.6.1.1]
- RXRA (100989625): retinoic acid receptor RXR-alpha isoform X2 [K08524]
- RXRB (100992933): retinoic acid receptor RXR-beta isoform X2 [K08525]
- RXRG (100992346): retinoic acid receptor RXR-gamma isoform X1 [K08526]
- VDR (100982355): vitamin D3 receptor isoform X3 [K08539]
- NR1I3 (100976414): nuclear receptor subfamily 1 group I member 3 isoform X2 [K08541]
- ESR1 (100980011): estrogen receptor [K08550]
- ESR2 (100988122): estrogen receptor beta isoform X1 [K08551]
- PGR (100989324): progesterone receptor isoform X1 [K08556]
- AR (100976456): androgen receptor isoform X2 [K08557]
- EPHX2 (100990932): bifunctional epoxide hydrolase 2 isoform X1 [K08726; EC 3.3.2.10, 3.1.3.76]
- BIRC5 (100980532): baculoviral IAP repeat-containing protein 5 isoform X1 [K08731]
- CREB5 (100973232): cyclic AMP-responsive element-binding protein 5 isoform X2 [K09047]
- CREB3L3 (100977358): cyclic AMP-responsive element-binding protein 3-like protein 3 isoform X2 [K09048]
- CREB3L4 (100977804): cyclic AMP-responsive element-binding protein 3-like protein 4 isoform X1 [K09048]
- CREB3L1 (100981063): cyclic AMP-responsive element-binding protein 3-like protein 1 isoform X1 [K09048]
- CREB3L2 (100986194): cyclic AMP-responsive element-binding protein 3-like protein 2 isoform X1 [K09048]
- CREB3 (100989680): cyclic AMP-responsive element-binding protein 3 [K09048]
- ATF6B (100993334): cyclic AMP-dependent transcription factor ATF-6 beta isoform X1 [K09049]
- AHR (100994782): aryl hydrocarbon receptor [K09093]
- ARNT (100973177): aryl hydrocarbon receptor nuclear translocator isoform X2 [K09097]
- 129394502: Krueppel-like factor 5 [K09206]
- KLF5 (130540445): Krueppel-like factor 5 [K09206]
- 100977183: LOW QUALITY PROTEIN: endoplasmin-like [K09487]
- HSP90B1 (100980415): endoplasmin isoform X2 [K09487]
- 103785804: LOW QUALITY PROTEIN: endoplasmin [K09487]
- CCND3 (100972595): G1/S-specific cyclin-D3 isoform X2 [K10152]
- STAT5A (100988550): signal transducer and activator of transcription 5A isoform X1 [K11223]
- 100989105: signal transducer and activator of transcription 5B isoform X1 [K11224]
- KPNB1 (100982939): importin subunit beta-1 [K14293]
- KPNA6 (100976652): importin subunit alpha-7 isoform X1 [K15042]
- KPNA5 (100981944): importin subunit alpha-6 isoform X1 [K15042]
- KPNA7 (100974433): importin subunit alpha-8 [K15043]
- KPNA2 (100995030): importin subunit alpha-1 [K15043]
- BCL6 (100984155): B-cell lymphoma 6 protein [K15618]
- 100967263: cytosolic prostaglandin-E synthase [K15730; EC 5.3.99.3]
- PTGES3 (100967487): prostaglandin E synthase 3 isoform X4 [K15730; EC 5.3.99.3]
- MIR98 (102464138): ppa-miR-98 [K16980]
- MIRLET7I (114482488): ppa-let-7i [K16980]
- MIRLET7A-2 (114482512): ppa-let-7a [K16980]
- MIRLET7C (114482525): ppa-let-7c [K16980]
- MIRLET7E (114482620): ppa-let-7e [K16980]
- MIRLET7B (114482633): ppa-let-7b [K16980]
- MIRLET7F (114482654): ppa-let-7f [K16980]
- MIRLET7G (114483539): ppa-let-7g [K16980]
- MIRLET7A-1 (114483573): ppa-let-7a [K16980]
- MIR29A (102464131): ppa-miR-29a [K16995]
- MIR29B-2 (102464145): ppa-miR-29b [K16995]
- MIR29B-1 (102466288): ppa-miR-29b [K16995]
- MIR141 (102466919): ppa-miR-141 [K17018]
- E2F1 (100983073): transcription factor E2F1 isoform X1 [K17454]
- CYP3A4 (100976899): cytochrome P450 3A4 [K17689; EC 1.14.13.32, 1.14.14.55, 1.14.14.56, 1.14.14.57, 1.14.14.73, 1.14.14.-]
- CYP2B6 (100984180): cytochrome P450 2B6 [K17709; EC 1.14.14.-]
- AIPL1 (100970167): aryl-hydrocarbon-interacting protein-like 1 [K17767]
- AIP (100987419): AH receptor-interacting protein isoform X1 [K17767]
- KLF4 (100990793): Krueppel-like factor 4 isoform X2 [K17846]
- FGF2 (100968351): fibroblast growth factor 2 [K18497]
- PRKCB (100970296): protein kinase C beta type isoform X1 [K19662; EC 2.7.11.13]
- PRKCG (100990245): protein kinase C gamma type [K19663; EC 2.7.11.13]
- NOTCH2 (100992229): neurogenic locus notch homolog protein 2 [K20994]
- EPHX3 (100983619): epoxide hydrolase 3 [K22368; EC 3.3.2.10]
- EPHX4 (100979297): epoxide hydrolase 4 [K22369; EC 3.3.-.-]
- KPNA4 (100976324): importin subunit alpha-4/3 [K23583]
- KPNA3 (100985368): importin subunit alpha-4/3 [K23583]
- KPNA1 (100983357): importin subunit alpha-5 [K23940]
- PAQR8 (100979364): membrane progestin receptor beta [K25040]
- PAQR5 (100975446): membrane progestin receptor gamma [K25041]

This pathway is Chemical carcinogenesis - receptor activation - Pan paniscus (bonobo).
KEGG pathway pps05207
Class: Human Diseases > Cancer: overview
